MapMan bin: Solute transport > carrier-mediated transport > MFS superfamily > OCT family > nicotinate transporter (NiaP)
Species: Digitaria exilis
Database: MapMan bin assignment (PLAZA 5.0)
Identifier: 24.2.2.3.1
Parent bin: Solute transport > carrier-mediated transport > MFS superfamily > OCT family

Genes assigned to this bin (4):
- Dexi2B01G0024630
- Dexi9A01G0022350
- Dexi9B01G0021830
- Dexi9B01G0023980
